# Peroxisome - Oceanicola sp. D3
KEGG pathway ocd04146
Organism: Oceanicola sp. D3 (Prokaryotes > Bacteria > Alphaproteobacteria > Oceanicola)
Projected from a reference pathway through KEGG orthologs, so not all of it need apply to this organism.
Only part of this genome's gene assignments is listed here.
Class: Cellular Processes > Transport and catabolism

## Genes
* FHY55_09890: NADP-dependent isocitrate dehydrogenase [K00031; EC 1.1.1.42]
* FHY55_09895: NADP-dependent isocitrate dehydrogenase [K00031; EC 1.1.1.42]
* FHY55_05205: phytanoyl-CoA dioxygenase family protein [K00477; EC 1.14.11.18]
* FHY55_04905: aminotransferase class V-fold PLP-dependent enzyme [K00830; EC 2.6.1.44, 2.6.1.45, 2.6.1.51]
* FHY55_15725: aminotransferase class V-fold PLP-dependent enzyme [K00830; EC 2.6.1.44, 2.6.1.45, 2.6.1.51]
* FHY55_08030: decarboxylase [K01578; EC 4.1.1.9]
* FHY55_13220: hydroxymethylglutaryl-CoA lyase [K01640; EC 4.1.3.4]
* FHY55_15370: long-chain fatty acid--CoA ligase [K01897; EC 6.2.1.3]
* FHY55_20115: long-chain fatty acid--CoA ligase [K01897; EC 6.2.1.3]
* nudC (FHY55_02930): NAD(+) diphosphatase [K03426; EC 3.6.1.22]
* FHY55_03455: catalase [K03781; EC 1.11.1.6]
* FHY55_08105: superoxide dismutase [K04564; EC 1.15.1.1]
